Agmatine biosynthesis in Geomesophilobacter sediminis

Class: Amine and polyamine biosynthesis. Proteins placed by automatic annotation (unreviewed entries).

Sub-pathway: agmatine from L-arginine
Step 1 of 1: arginine decarboxylase (EC 4.1.1.19). Genes: speA (JFN93_01655, A0A8J7J521)
  L-arginine + H(+) = agmatine + CO2 [RHEA:17641]
